Pathway: Two-component system - Burkholderia vietnamiensis G4
KEGG pathway bvi02020
Organism: Burkholderia vietnamiensis G4 (Prokaryotes > Bacteria > Betaproteobacteria > Burkholderia)
Derived from the reference map by orthology, which does not show that the pathway is active here.
Class: Environmental Information Processing > Signal transduction

Two-component signal transduction systems enable bacteria to sense, respond, and adapt to changes in their environment or in their intracellular state. Each two-component system consists of a sensor protein-histidine kinase (HK) and a response regulator (RR). In the prototypical two-component pathway, the sensor HK phosphorylates its own conserved His residue in response to a signal(s) in the environment. Subsequently, the phosphoryl group of HK is transferred onto a specific Asp residue on the RR. The activated RR can then effect changes in cellular physiology, often by regulating gene expression. Two-component pathways thus often enable cells to sense and respond to stimuli by inducing changes in transcription.

Interactions and regulation (reference wiring, genes placed by orthology)
- Key: -> activation, -| inhibition, => induced expression, =| repressed expression, --- binding, -+- dissociation, ..> indirect effect, -/- lost interaction, ... state change.
- Orthophosphate is linked to Bcep1808_1259 [phoR] (relation type not given)
- Bcep1808_1259 [phoR] -> Bcep1808_1258 [phoB] (phosphorylation)
- Bcep1808_3362 [narL]/Bcep1808_3814 [narL] => Bcep1808_5656 [narG]; Bcep1808_5657 [narH]; Bcep1808_5658 [narJ]; Bcep1808_5659 [narI]
- Potassium cation is linked to Bcep1808_2489 [envZ]/Bcep1808_1866 [envZ]/Bcep1808_4762 [envZ] (relation type not given)
- Bcep1808_2489 [envZ]/Bcep1808_1866 [envZ]/Bcep1808_4762 [envZ] -> Bcep1808_1865 [ompR] group (Bcep1808_1865 [ompR], Bcep1808_2490 [ompR], Bcep1808_4761 [ompR], Bcep1808_4592 [ompR]) (phosphorylation)
- D-Glucose is linked to Bcep1808_3929 [rcsC]/Bcep1808_3927 [rcsC] (relation type not given)
- Copper is linked to Bcep1808_6405 [cusS]/Bcep1808_4845 [cusS] (relation type not given)
- Bcep1808_6405 [cusS]/Bcep1808_4845 [cusS] -> Bcep1808_6406 [cusR]/Bcep1808_4846 [cusR] (phosphorylation)
- Bcep1808_6406 [cusR]/Bcep1808_4846 [cusR] => Bcep1808_7175 [cusB]; Bcep1808_7176 [cusA]
- L-Noradrenaline/L-Adrenaline -> Bcep1808_6287 [qseC]/Bcep1808_6298 [qseC]
- Bcep1808_6287 [qseC]/Bcep1808_6298 [qseC] -> Bcep1808_6288 [qseB] (phosphorylation)
- Bcep1808_6288 [qseB] => Bcep1808_0199 [fliC]; Bcep1808_0231 [fliA]; Bcep1808_4140 [motA]/Bcep1808_0212 [motA]; Bcep1808_0210 [flhD]/Bcep1808_6506 [flhD]/Bcep1808_6507 [flhD]; Bcep1808_0211 [flhC]
- Potassium cation -> Bcep1808_2370 [kdpD]
- Bcep1808_2370 [kdpD] -> Bcep1808_2369 [kdpE] (phosphorylation)
- Bcep1808_2369 [kdpE] => Bcep1808_2373 [kdpA]; Bcep1808_2372 [kdpB]; Bcep1808_2371 [kdpC]
- Bcep1808_4055 [tctE]/Bcep1808_4816 [tctE]/Bcep1808_0041 [tctE] -> Bcep1808_4056 [tctD]/Bcep1808_4815 [tctD]/Bcep1808_0040 [tctD] (phosphorylation)
- Bcep1808_1928 [glnD] -> Bcep1808_2499 [glnB]
- Bcep1808_2499 [glnB] -> Bcep1808_2227 [glnL]
- Bcep1808_2227 [glnL] -> Bcep1808_2226 [glnG] (phosphorylation)
- Bcep1808_2226 [glnG] => Bcep1808_2228 [glnA] group (Bcep1808_2228 [glnA], Bcep1808_2237 [glnA], Bcep1808_3080 [glnA], Bcep1808_5375 [glnA], Bcep1808_6787 [glnA])
- Nitrogen is linked to Bcep1808_2227 [glnL] and Bcep1808_3280 [ntrY] (relation type not given)
- Bcep1808_3280 [ntrY] -> Bcep1808_3279 [ntrX] (phosphorylation)
- Bcep1808_3279 [ntrX] => Bcep1808_5993 [nifA]
- Succinate/(S)-Malate/L-Aspartate is linked to Bcep1808_2972 [dctB]/Bcep1808_3572 [dctB] (relation type not given)
- Bcep1808_2972 [dctB]/Bcep1808_3572 [dctB] -> Bcep1808_3573 [dctD]/Bcep1808_2971 [dctD] (phosphorylation)
- Bcep1808_3573 [dctD]/Bcep1808_2971 [dctD] => Bcep1808_0614 [dctA]/Bcep1808_2973 [dctA]/Bcep1808_5720 [dctA]
- Bcep1808_2896 [rpoN]/Bcep1808_5729 [rpoN] => Bcep1808_2158 [pilA] group (Bcep1808_2158 [pilA], Bcep1808_2679 [pilA], Bcep1808_2757 [pilA], Bcep1808_2156 [pilA], Bcep1808_2152 [pilA])
- L-Noradrenaline/L-Adrenaline is linked to Bcep1808_6287 [qseC]/Bcep1808_6298 [qseC] (relation type not given)
- Hydrogen is linked to the complex of Bcep1808_5948 [hupU] + Bcep1808_5949 [hupV] (relation type not given)
- the complex of Bcep1808_5948 [hupU] + Bcep1808_5949 [hupV] -> Bcep1808_5950 [hupT]
- Bcep1808_5950 [hupT] -| Bcep1808_5947 [hupR] (phosphorylation)
- Bcep1808_5947 [hupR] => Bcep1808_5931 [hyaA]; Bcep1808_5932 [hyaB]; Bcep1808_5933 [hyaC]
- the complex of Bcep1808_0215 [cheA]/Bcep1808_4637 [cheA] + Bcep1808_3592 [aer] group (Bcep1808_3592 [aer], Bcep1808_3591 [aer], Bcep1808_0217 [tsr], Bcep1808_1563 [tsr], Bcep1808_3672 [tsr], Bcep1808_5192 [tsr], Bcep1808_4077 [tsr], Bcep1808_6282 [tsr], Bcep1808_5311 [mcp], Bcep1808_5173 [mcp], Bcep1808_4849 [mcp], Bcep1808_1407 [mcp], Bcep1808_2934 [mcp], Bcep1808_4764 [mcp], Bcep1808_4905 [mcp], Bcep1808_5457 [mcp], Bcep1808_4374 [mcp], Bcep1808_4309 [mcp], Bcep1808_6423 [mcp], Bcep1808_6424 [mcp], Bcep1808_5670 [mcp]) + Bcep1808_0216 [cheW]/Bcep1808_5671 [cheW] -> Bcep1808_0221 [cheY] group (Bcep1808_0221 [cheY], Bcep1808_0214 [cheY], Bcep1808_4641 [cheY], Bcep1808_6983 [cheY]); Bcep1808_0220 [cheB] (phosphorylation)
- Bcep1808_0220 [cheB] -| Bcep1808_3592 [aer] group (demethylation)
- Bcep1808_0218 [cheR] -> Bcep1808_3592 [aer] group (methylation)
- the complex of Bcep1808_4173 [wspA] + Bcep1808_4174 [wspB]/Bcep1808_4176 [wspD] + Bcep1808_4177 [wspE] -> Bcep1808_4625 [wspR]; Bcep1808_4178 [wspF] (phosphorylation)
- Bcep1808_4178 [wspF] -| Bcep1808_4173 [wspA] (demethylation)
- Bcep1808_4625 [wspR] is linked to 3',5'-Cyclic diGMP (relation type not given)
- Bcep1808_4175 [wspC] -> Bcep1808_4173 [wspA] (methylation)
- Oxygen is linked to Bcep1808_5918 [fixL] (relation type not given)
- Bcep1808_3177 [regB] -> Bcep1808_3176 [regA] (phosphorylation)
- Bcep1808_3176 [regA] => Bcep1808_0251 [CYC]/Bcep1808_2546 [CYC]/Bcep1808_6341 [CYC]; Bcep1808_5993 [nifA]; Bcep1808_0420 [UQCRFS1]; Bcep1808_0421 [CYTB]; Bcep1808_0422 [CYC1]; Bcep1808_2922 [cydA] group (Bcep1808_2922 [cydA], Bcep1808_3759 [cydA], Bcep1808_3652 [cydA], Bcep1808_6065 [cydA], Bcep1808_5842 [cydA]); Bcep1808_2923 [cydB] group (Bcep1808_2923 [cydB], Bcep1808_3760 [cydB], Bcep1808_3653 [cydB], Bcep1808_6064 [cydB], Bcep1808_5843 [cydB])
- Bcep1808_3112 [flgM] -| Bcep1808_0231 [fliA]

Genes
- Bcep1808_1259: PAS/PAC sensor signal transduction histidine kinase [K07636; EC 2.7.13.3]
- Bcep1808_1258: two component transcriptional regulator, winged helix family [K07657]
- Bcep1808_1253: phosphate ABC transporter substrate-binding protein, PhoT family [K02040]
- Bcep1808_2489: integral membrane sensor signal transduction histidine kinase [K07638; EC 2.7.13.3]
- Bcep1808_1866: integral membrane sensor signal transduction histidine kinase [K07638; EC 2.7.13.3]
- Bcep1808_4762: integral membrane sensor signal transduction histidine kinase [K07638; EC 2.7.13.3]
- Bcep1808_1865: two component transcriptional regulator, winged helix family [K07659]
- Bcep1808_2490: two component transcriptional regulator, winged helix family [K07659]
- Bcep1808_4761: two component transcriptional regulator, winged helix family [K07659]
- Bcep1808_4592: two component transcriptional regulator, winged helix family [K07659]
- Bcep1808_2731: protease Do [K04771; EC 3.4.21.107]
- Bcep1808_1049: protease Do [K04771; EC 3.4.21.107]
- Bcep1808_5226: protease Do [K04771; EC 3.4.21.107]
- Bcep1808_5056: peptidase S1 and S6, chymotrypsin/Hap [K04771; EC 3.4.21.107]
- Bcep1808_1113: efflux transporter, RND family, MFP subunit [K07799]
- Bcep1808_1112: acriflavin resistance protein [K07788]
- Bcep1808_1111: acriflavin resistance protein [K07789]
- Bcep1808_6405: heavy metal sensor signal transduction histidine kinase [K07644; EC 2.7.13.3]
- Bcep1808_4845: heavy metal sensor signal transduction histidine kinase [K07644; EC 2.7.13.3]
- Bcep1808_6406: two component heavy metal response transcriptional regulator, winged helix family [K07665]
- Bcep1808_4846: two component heavy metal response transcriptional regulator, winged helix family [K07665]
- Bcep1808_7175: efflux transporter, RND family, MFP subunit [K07798]
- Bcep1808_7176: heavy metal efflux pump, CzcA family [K07787]
- Bcep1808_6287: histidine kinase [K07645; EC 2.7.13.3]
- Bcep1808_6298: multi-sensor signal transduction histidine kinase [K07645; EC 2.7.13.3]
- Bcep1808_6288: two component transcriptional regulator, winged helix family [K07666]
- Bcep1808_0210: Flagellar transcriptional activator, FlhD subunit [K02403]
- Bcep1808_6506: putative flagellar transcriptional activator FlhD [K02403]
- Bcep1808_6507: hypothetical protein [K02403]
- Bcep1808_0211: Flagellar transcriptional activator, FlhC subunit [K02402]
- Bcep1808_0199: flagellin domain protein [K02406]
- Bcep1808_0231: RNA polymerase, sigma 28 subunit, SigD/FliA/WhiG [K02405]
- Bcep1808_4140: MotA/TolQ/ExbB proton channel [K02556]
- Bcep1808_0212: chemotaxis MotA protein [K02556]
- Bcep1808_2370: osmosensitive K+ channel signal transduction histidine kinase [K07646; EC 2.7.13.3]
- Bcep1808_2369: two component transcriptional regulator, winged helix family [K07667]
- Bcep1808_2373: potassium-transporting ATPase, A subunit [K01546]
- Bcep1808_2372: K+-transporting ATPase, B subunit [K01547; EC 7.2.2.6]
- Bcep1808_2371: potassium-transporting ATPase, C subunit [K01548]
- Bcep1808_4055: integral membrane sensor signal transduction histidine kinase [K07649; EC 2.7.13.3]
- Bcep1808_4816: integral membrane sensor signal transduction histidine kinase [K07649; EC 2.7.13.3]
- Bcep1808_0041: integral membrane sensor signal transduction histidine kinase [K07649; EC 2.7.13.3]
- Bcep1808_4056: two component transcriptional regulator, winged helix family [K07774]
- Bcep1808_4815: two component transcriptional regulator, winged helix family [K07774]
- Bcep1808_0040: two component transcriptional regulator, winged helix family [K07774]
- Bcep1808_2938: cytochrome oxidase assembly [K02259; EC 1.17.99.9]
- Bcep1808_4836: Levansucrase [K00692; EC 2.4.1.10]
- Bcep1808_0001: chromosomal replication initiator protein DnaA [K02313]
- Bcep1808_5042: protein of unknown function DUF470 [K14205; EC 2.3.2.3]
- Bcep1808_1574: efflux transporter, RND family, MFP subunit [K18094]
- Bcep1808_1575: transporter, hydrophobe/amphiphile efflux-1 (HAE1) family [K18095]
- Bcep1808_5113: peptidase M15D, vanX D-ala-D-ala dipeptidase [K08641; EC 3.4.13.22]
- Bcep1808_5394: HpcH/HpaI aldolase [K01644; EC 4.1.3.34]
- Bcep1808_4407: HpcH/HpaI aldolase [K01644; EC 4.1.3.34]
- Bcep1808_3571: Citrate carrier protein [K11616]
- Bcep1808_3362: two component transcriptional regulator, LuxR family [K07684]
- Bcep1808_3814: two component transcriptional regulator, LuxR family [K07684]
- Bcep1808_5656: respiratory nitrate reductase alpha subunit apoprotein [K00370; EC 1.7.5.1, 1.7.99.-]
- Bcep1808_5657: respiratory nitrate reductase beta subunit [K00371; EC 1.7.5.1, 1.7.99.-]
- Bcep1808_5659: respiratory nitrate reductase gamma subunit [K00374; EC 1.7.5.1, 1.7.99.-]
- Bcep1808_5658: respiratory nitrate reductase chaperone NarJ [K00373]
- Bcep1808_4059: integral membrane sensor signal transduction histidine kinase [K07675; EC 2.7.13.3]
- Bcep1808_3929: integral membrane sensor hybrid histidine kinase [K07677; EC 2.7.13.3]
- Bcep1808_3927: integral membrane sensor hybrid histidine kinase [K07677; EC 2.7.13.3]
- Bcep1808_3928: two component transcriptional regulator, LuxR family [K07687]
- Bcep1808_5312: response regulator receiver protein [K07687]
- Bcep1808_3140: two component transcriptional regulator, LuxR family [K07689]
- Bcep1808_4060: two component transcriptional regulator, LuxR family [K07689]
- Bcep1808_5125: Beta-lactamase [K01467; EC 3.5.2.6]
- Bcep1808_2819: fatty acid desaturase [K10255; EC 1.14.19.23, 1.14.19.45]
- Bcep1808_4012: fatty acid desaturase [K10255; EC 1.14.19.23, 1.14.19.45]
- Bcep1808_3770: pili assembly chaperone [K07346]
- Bcep1808_6479: Flp/Fap pilin component [K02651]
- Bcep1808_4607: Flp/Fap pilin component [K02651]
- Bcep1808_1483: Flp/Fap pilin component [K02651]
- Bcep1808_6478: Flp/Fap pilin component [K02651]
- Bcep1808_6475: SAF domain protein [K02279]
- Bcep1808_1486: SAF domain protein [K02279]
- Bcep1808_1487: type II and III secretion system protein [K02280]
- Bcep1808_6474: type II and III secretion system protein [K02280]
- Bcep1808_1488: response regulator receiver protein [K02282]
- Bcep1808_6469: response regulator receiver protein [K02282]
- Bcep1808_1489: type II secretion system protein E [K02283; EC 7.4.2.8]
- Bcep1808_6468: type II secretion system protein E [K02283; EC 7.4.2.8]
- Bcep1808_7111: type II secretion system protein E [K02283; EC 7.4.2.8]
- Bcep1808_6467: type II secretion system protein [K12510]
- Bcep1808_1490: type II secretion system protein [K12510]
- Bcep1808_6466: type II secretion system protein [K12511]
- Bcep1808_1491: type II secretion system protein [K12511]
- Bcep1808_1492: Tetratricopeptide TPR_2 repeat protein [K27079]
- Bcep1808_1494: membrane protein-like protein [K27080]
- Bcep1808_1928: metal dependent phosphohydrolase [K00990; EC 2.7.7.59]
- Bcep1808_2499: nitrogen regulatory protein P-II [K04751]
- Bcep1808_2227: signal transduction histidine kinase, nitrogen specific, NtrB [K07708; EC 2.7.13.3]
- Bcep1808_2226: nitrogen metabolism transcriptional regulator, NtrC, Fis family [K07712]
- Bcep1808_2228: L-glutamine synthetase [K01915; EC 6.3.1.2]
- Bcep1808_2237: L-glutamine synthetase [K01915; EC 6.3.1.2]
- Bcep1808_3080: L-glutamine synthetase [K01915; EC 6.3.1.2]
- Bcep1808_5375: glutamine synthetase, catalytic region [K01915; EC 6.3.1.2]
- Bcep1808_6787: L-glutamine synthetase [K01915; EC 6.3.1.2]
- Bcep1808_3280: multi-sensor signal transduction histidine kinase [K13598; EC 2.7.13.3]
- Bcep1808_3279: two component transcriptional regulator, Fis family [K13599]
- Bcep1808_5993: transcriptional regulator, NifA, Fis family [K02584]
- Bcep1808_5507: acetyl-CoA acetyltransferase [K00626; EC 2.3.1.9]
- Bcep1808_5644: 3-ketoacyl-CoA thiolase [K00626; EC 2.3.1.9]
- Bcep1808_1717: acetyl-CoA acetyltransferase [K00626; EC 2.3.1.9]
- Bcep1808_1836: acetyl-CoA acetyltransferase [K00626; EC 2.3.1.9]
- Bcep1808_4015: acetyl-CoA acetyltransferase [K00626; EC 2.3.1.9]
- Bcep1808_2877: acetyl-CoA acetyltransferase [K00626; EC 2.3.1.9]
- Bcep1808_2972: integral membrane sensor signal transduction histidine kinase [K10125; EC 2.7.13.3]
- Bcep1808_3572: histidine kinase [K10125; EC 2.7.13.3]
- Bcep1808_3573: two component, sigma54 specific, transcriptional regulator, Fis family [K10126]
- Bcep1808_2971: two component, sigma54 specific, transcriptional regulator, Fis family [K10126]
- Bcep1808_0614: sodium:dicarboxylate symporter [K11103]
- Bcep1808_2973: sodium:dicarboxylate symporter [K11103]
- Bcep1808_5720: sodium:dicarboxylate symporter [K11103]
- Bcep1808_2896: RNA polymerase, sigma 54 subunit, RpoN/SigL [K03092]
- Bcep1808_5729: RNA polymerase, sigma 54 subunit, RpoN/SigL [K03092]
- Bcep1808_2158: hypothetical protein [K02650]
- Bcep1808_2679: Fimbrial protein pilin [K02650]
- Bcep1808_2757: general secretion pathway protein H [K02650]
- Bcep1808_2156: prepilin peptidase dependent protein D [K02650]
- Bcep1808_2152: hypothetical protein [K02650]
- Bcep1808_5948: NADH ubiquinone oxidoreductase, 20 kDa subunit [K23548; EC 1.12.99.6]
- Bcep1808_5949: nickel-dependent hydrogenase, large subunit [K23549; EC 1.12.99.6]
- Bcep1808_5950: PAS/PAC sensor signal transduction histidine kinase [K19661; EC 2.7.13.3]
- Bcep1808_5947: two component, sigma54 specific, transcriptional regulator, Fis family [K19641]
- Bcep1808_5931: hydrogenase (NiFe) small subunit HydA [K06282; EC 1.12.99.6]
- Bcep1808_5932: nickel-dependent hydrogenase, large subunit [K06281; EC 1.12.99.6]
- Bcep1808_5933: Ni/Fe-hydrogenase, b-type cytochrome subunit [K03620]
- Bcep1808_0218: MCP methyltransferase, CheR-type [K00575; EC 2.1.1.80]
- Bcep1808_5311: methyl-accepting chemotaxis sensory transducer [K03406]
- Bcep1808_5173: methyl-accepting chemotaxis sensory transducer [K03406]
- Bcep1808_4849: methyl-accepting chemotaxis sensory transducer [K03406]
- Bcep1808_1407: methyl-accepting chemotaxis sensory transducer [K03406]
- Bcep1808_2934: methyl-accepting chemotaxis sensory transducer [K03406]
- Bcep1808_4764: methyl-accepting chemotaxis sensory transducer [K03406]
- Bcep1808_4905: methyl-accepting chemotaxis sensory transducer [K03406]
- Bcep1808_5457: methyl-accepting chemotaxis sensory transducer [K03406]
- Bcep1808_4374: methyl-accepting chemotaxis sensory transducer [K03406]
- Bcep1808_4309: methyl-accepting chemotaxis sensory transducer [K03406]
- Bcep1808_6423: methyl-accepting chemotaxis sensory transducer [K03406]
- Bcep1808_6424: methyl-accepting chemotaxis sensory transducer [K03406]
- Bcep1808_5670: methyl-accepting chemotaxis sensory transducer [K03406]
- Bcep1808_0217: methyl-accepting chemotaxis sensory transducer [K05874]
- Bcep1808_1563: methyl-accepting chemotaxis sensory transducer [K05874]
- Bcep1808_3672: methyl-accepting chemotaxis sensory transducer [K05874]
- Bcep1808_5192: methyl-accepting chemotaxis sensory transducer [K05874]
- Bcep1808_4077: methyl-accepting chemotaxis sensory transducer [K05874]
- Bcep1808_6282: methyl-accepting chemotaxis sensory transducer [K05874]
- Bcep1808_3592: methyl-accepting chemotaxis sensory transducer with Pas/Pac sensor [K03776]
- Bcep1808_3591: methyl-accepting chemotaxis sensory transducer [K03776]
- Bcep1808_0216: CheW protein [K03408]
- Bcep1808_5671: putative CheW protein [K03408]
- Bcep1808_0215: CheA signal transduction histidine kinase [K03407; EC 2.7.13.3]
- Bcep1808_4637: putative CheA signal transduction histidine kinase [K03407; EC 2.7.13.3]
- Bcep1808_0221: response regulator receiver protein [K03413]
- Bcep1808_0214: response regulator receiver protein [K03413]
- Bcep1808_4641: response regulator receiver protein [K03413]
- Bcep1808_6983: response regulator receiver protein [K03413]
- Bcep1808_0220: response regulator receiver modulated CheB methylesterase [K03412; EC 3.1.1.61, 3.5.1.44]
- Bcep1808_4175: MCP methyltransferase, CheR-type [K13486]
- Bcep1808_4173: methyl-accepting chemotaxis sensory transducer [K13487]
- Bcep1808_4174: CheW protein [K13488]
- Bcep1808_4176: CheW protein [K13489]
- Bcep1808_4177: CheA signal transduction histidine kinase [K13490]
- Bcep1808_4178: response regulator receiver modulated CheB methylesterase [K13491; EC 3.1.1.61]
- Bcep1808_4625: response regulator receiver modulated diguanylate cyclase [K11444; EC 2.7.7.65]
- Bcep1808_5918: histidine kinase [K14986; EC 2.7.13.3]
- Bcep1808_0638: L-aspartate ABC transporter ATP-binding protein / L-glutamate ABC transporter ATP-binding protein [K10004; EC 7.4.2.1]
- Bcep1808_0637: L-aspartate ABC transporter membrane protein / L-glutamate ABC transporter membrane protein [K10002]
- Bcep1808_0636: L-glutamate ABC transporter membrane protein / L-aspartate ABC transporter membrane protein [K10003]
- Bcep1808_0635: L-aspartate-binding protein / L-glutamate-binding protein [K10001]
- Bcep1808_6366: amino acid ABC transporter substrate-binding protein, PAAT family [K10001]
- Bcep1808_2615: transcriptional regulator, Crp/Fnr family [K10914]
- Bcep1808_4033: Enoyl-CoA hydratase/isomerase [K13816]
- Bcep1808_3320: Glutaminase [K01425; EC 3.5.1.2]
- Bcep1808_3177: integral membrane sensor signal transduction histidine kinase [K15011; EC 2.7.13.3]
- Bcep1808_3176: response regulator receiver protein [K15012]
- Bcep1808_0420: ubiquinol-cytochrome c reductase, iron-sulfur subunit [K00411; EC 7.1.1.8]
- Bcep1808_0421: Cytochrome b/b6, N-terminal domain protein [K00412]
- Bcep1808_0422: cytochrome c1 [K00413]
- Bcep1808_0251: cytochrome c, class I [K08738]
- Bcep1808_2546: cytochrome c, class I [K08738]
- Bcep1808_6341: cytochrome c, class I [K08738]
- Bcep1808_2922: cytochrome bd quinol oxidase subunit 1 apoprotein [K00425; EC 7.1.1.7]
- Bcep1808_3759: cytochrome bd quinol oxidase subunit 1 apoprotein [K00425; EC 7.1.1.7]
- Bcep1808_3652: cytochrome bd quinol oxidase subunit 1 apoprotein [K00425; EC 7.1.1.7]
- Bcep1808_6065: cytochrome bd quinol oxidase subunit 1 apoprotein [K00425; EC 7.1.1.7]
- Bcep1808_5842: cytochrome bd quinol oxidase subunit 1 apoprotein [K00425; EC 7.1.1.7]
- Bcep1808_2923: cytochrome bd quinol oxidase subunit 2 apoprotein [K00426; EC 7.1.1.7]
- Bcep1808_3760: cytochrome bd quinol oxidase subunit 2 apoprotein [K00426; EC 7.1.1.7]
- Bcep1808_3653: cytochrome bd quinol oxidase subunit 2 apoprotein [K00426; EC 7.1.1.7]
- Bcep1808_6064: cytochrome bd quinol oxidase subunit 2 apoprotein [K00426; EC 7.1.1.7]
- Bcep1808_5843: cytochrome bd quinol oxidase subunit 2 apoprotein [K00426; EC 7.1.1.7]
- Bcep1808_6077: transcriptional regulator, Fis family [K12340]
- Bcep1808_5613: polysaccharide export protein [K01991]
- Bcep1808_6526: polysaccharide export protein [K01991]
- Bcep1808_4204: polysaccharide export protein [K01991]
- Bcep1808_4769: polysaccharide export protein [K01991]
- Bcep1808_4203: protein tyrosine phosphatase [K25307; EC 3.1.3.48]
- Bcep1808_5611: protein tyrosine phosphatase [K25307; EC 3.1.3.48]
- Bcep1808_6525: protein tyrosine phosphatase [K25307; EC 3.1.3.48]
- Bcep1808_2207: protein tyrosine phosphatase [K25307; EC 3.1.3.48]
- Bcep1808_6524: exopolysaccharide transport protein family [K16692; EC 2.7.10.3]
- Bcep1808_4205: lipopolysaccharide biosynthesis [K16692; EC 2.7.10.3]
- Bcep1808_5614: lipopolysaccharide biosynthesis [K16692; EC 2.7.10.3]
- Bcep1808_4770: lipopolysaccharide biosynthesis [K16692; EC 2.7.10.3]
- Bcep1808_0810: UDP-N-Acetylglucosamine 2-epimerase [K01791; EC 5.1.3.14]
- Bcep1808_3862: UDP-N-Acetylglucosamine 2-epimerase [K01791; EC 5.1.3.14]
- Bcep1808_4142: UDP-N-Acetylglucosamine 2-epimerase [K01791; EC 5.1.3.14]
- Bcep1808_5262: autoinducer synthesis protein [K13061; EC 2.3.1.184]
- Bcep1808_4001: autoinducer synthesis protein [K13061; EC 2.3.1.184]
- Bcep1808_5260: transcriptional regulator, LuxR family [K19666]
- Bcep1808_5243: putative FecR [K07165]
- Bcep1808_3360: integral membrane sensor hybrid histidine kinase [K20975; EC 2.7.13.3]
- Bcep1808_3112: putative anti-sigma-28 factor, FlgM [K02398]
